# Cyanoamino acid metabolism - Clostridium saccharoperbutylacetonicum
KEGG pathway csr00460
Organism: Clostridium saccharoperbutylacetonicum (Prokaryotes > Bacteria > Clostridia > Clostridium)
Projected from a reference pathway through KEGG orthologs, so not all of it need apply to this organism.
Class: Metabolism > Metabolism of other amino acids

Reactions:
  L-Asparagine => L-Aspartate. L-Asparagine + H2O <=> L-Aspartate + Ammonia (R00485, EC 3.5.1.1). Catalysed by L-asparaginase: ansB1 (Cspa_c41850).
  Dhurrin => (S)-4-Hydroxymandelonitrile. Dhurrin + H2O <=> (S)-4-Hydroxymandelonitrile + beta-D-Glucose (R10035, EC 3.2.1.21). Catalysed by beta-glucosidase: bglB (Cspa_c02700), bglX1 (Cspa_c43110), bgxA1 (Cspa_c43200), bglA5 (Cspa_c47760), bglX2 (Cspa_c48720), bgxA2 (Cspa_c53710), bglX3 (Cspa_c56420).
  Glycine <=> L-Serine. 5,10-Methylenetetrahydrofolate + Glycine + H2O <=> Tetrahydrofolate + L-Serine (R00945, EC 2.1.2.1). Catalysed by glycine hydroxymethyltransferase: glyA (Cspa_c28090).
  Prunasin => Mandelonitrile. Prunasin + H2O <=> Mandelonitrile + D-Glucose (R02558, EC 3.2.1.21). Catalysed by beta-glucosidase: bglB, bglX1, bgxA1, bglA5, bglX2, bgxA2, bglX3.
  Amygdalin => Prunasin. Prunasin + D-Glucose <=> Amygdalin + H2O (R02985, EC 3.2.1.21). Catalysed by beta-glucosidase: bglB, bglX1, bgxA1, bglA5, bglX2, bgxA2, bglX3.
  Lotaustralin => (2R)-2-Hydroxy-2-methylbutanenitrile. Lotaustralin + H2O <=> (2R)-2-Hydroxy-2-methylbutanenitrile + beta-D-Glucose (R10039, EC 3.2.1.21). Catalysed by beta-glucosidase: bglB, bglX1, bgxA1, bglA5, bglX2, bgxA2, bglX3.
  Linamarin => Acetone cyanohydrin. Linamarin + H2O <=> Acetone cyanohydrin + beta-D-Glucose (R10040, EC 3.2.1.21). Catalysed by beta-glucosidase: bglB, bglX1, bgxA1, bglA5, bglX2, bgxA2, bglX3.
